EMBL GEMs Corynebacterium humireducens NBRC 106098 DSM 45392: PHAs Metabolism
Organism: Corynebacterium humireducens NBRC 106098 DSM 45392
4 reactions and 1 gene.
The model file names no subsystems; reactions are grouped by the subsystem or pathway that their identifiers have in BiGG, VMH, KEGG or MetaCyc, so a group may be only a fragment of its pathway.

reaction | equation | compartment | EC | gene rule | PMID
3HAACOAT120: 3 Hydroxyacyl ACPCoA Transacylase | (R)-3-Hydroxydodecanoyl-[acyl-carrier protein] + CoA ⇌ Acyl carrier protein + (R)-3-Hydroxydodecanoyl-CoA | cytosol | - | - | -
3HAACOAT140: 3 Hydroxyacyl ACPCoA Transacylase | (R)-3-Hydroxytetradecanoyl-[acyl-carrier protein] + CoA ⇌ Acyl carrier protein + (R)-3-hydroxytetradecanoyl-coa | cytosol | - | - | -
RHACOAR140: 3R  3 Hydroxyacyl CoANADP oxidoreductase | 3-Oxotetradecanoyl-CoA + H+ + NADPH ⇌ NADP+ + (R)-3-hydroxytetradecanoyl-coa | cytosol | 1.1.1.36 | WP_040086549.1 | -
RHACOAR120: R  Hydroxyacyl CoANADP oxidoreductase | 3-Oxododecanoyl-CoA + H+ + NADPH ⇌ NADP+ + (R)-3-Hydroxydodecanoyl-CoA | cytosol | - | WP_040086549.1 | -